DNA damage response > DNA repair polymerase activities > DNA polymerase kappa (POLK)
Setaria viridis, MapMan bin assignment (PLAZA 5.0)

Identifier: 14.2.3
Parent bin: DNA damage response > DNA repair polymerase activities

Genes assigned to this bin (1):
- Sevir.9G166600
